Organism: Paracoccus tibetensis. Proteins placed by automatic annotation (unreviewed entries).

Sub-pathway: L-serine from 3-phospho-D-glycerate
Step 1 of 3: phosphoglycerate dehydrogenase (EC 1.1.1.95); 2-oxoglutarate reductase (EC 1.1.1.399). Genes: SAMN05660710_00981 (A0A1G5E7S9)
  (2R)-3-phosphoglycerate + NAD(+) = 3-phosphooxypyruvate + NADH + H(+) [RHEA:12641]
  (R)-2-hydroxyglutarate + NAD(+) = 2-oxoglutarate + NADH + H(+) [RHEA:49612]
Step 2 of 3: phosphoserine transaminase (EC 2.6.1.52). Genes: SAMN05660710_00980 (A0A1G5E8G4)
  O-phospho-L-serine + 2-oxoglutarate = 3-phosphooxypyruvate + L-glutamate [RHEA:14329]
Step 3 of 3: phosphoserine phosphatase (EC 3.1.3.3). Genes: SAMN05660710_00978 (A0A1G5E7K9)
  O-phospho-D-serine + H2O = D-serine + phosphate [RHEA:24873]
  O-phospho-L-serine + H2O = L-serine + phosphate [RHEA:21208]

Pathway: L-serine biosynthesis (amino-acid biosynthesis) in Paracoccus tibetensis.
